ZNF706
Organism: Homo sapiens
Evidence: text mining, prediction, high-throughput screens or automatic expansion of pathway diagrams; not curated as such by hand
Identifier: Q9Y5V0
Protein name: Transcriptional regulator ZNF706

Text-mined or predicted regulation:
1. Transcription factors without a cited paper, each regulates transcription of ZNF706: CEBPA, CTCF, E2F1, E2F4, EGR1, ETS1, FOS, FOXA1, FOXP1, GATA2, GATA3, HNF4A, MITF, TFAP2C, TP53 [PAZAR, DoRothEA confidence D]; FOXJ2, USF2, ZFX, ZNF639 [ReMap, DoRothEA confidence D]